Organism: Taishania pollutisoli. Proteins placed by automatic annotation (unreviewed entries).

Sub-pathway: L-homocysteine from S-adenosyl-L-homocysteine
Step 1 of 1: adenosylhomocysteinase (EC 3.13.2.1). Genes: ahcY (H9Y05_05895, A0A8J6TSB3)
  S-adenosyl-L-homocysteine + H2O = L-homocysteine + adenosine [RHEA:21708]

Pathway: L-homocysteine biosynthesis (amino-acid biosynthesis) in Taishania pollutisoli.
